Organism: Medicago truncatula
Source: MapMan bin assignment (PLAZA 5.0)

Genes assigned to this bin (1):
- Medtr7g108810

MapMan bin: Cellular respiration > oxidative phosphorylation > NADH dehydrogenase complex > non-core modules > component NduFS5
Identifier: 2.4.1.4.4
Parent bin: Cellular respiration > oxidative phosphorylation > NADH dehydrogenase complex > non-core modules
